# Protein modification > methylation > protein-S-isoprenylcysteine O-carboxy-methyltransferase

Organism: Digitaria exilis
Source: MapMan bin assignment (PLAZA 5.0)

Genes assigned to this bin (1):
- Dexi7A01G0017980

Identifier: 18.10.4
Parent bin: Protein modification > methylation
